A KEGG organism pathway
Organism: Hydrogenophaga sp. SNF1 (Prokaryotes > Bacteria > Betaproteobacteria > Hydrogenophaga)
The steps and any description are KEGG's general ones. This genome's genes are matched to them by orthology.

Reaction sequence 1
Step 1: L-Valine <=> 3-Methyl-2-oxobutanoic acid. L-Valine + 2-Oxoglutarate <=> 3-Methyl-2-oxobutanoic acid + L-Glutamate (R01214, EC 2.6.1.42). Catalysed by branched-chain amino acid aminotransferase: SOM08_01415.
Step 2: 3-Methyl-2-oxobutanoic acid => 2-Dehydropantoate. 5,10-Methylenetetrahydrofolate + 3-Methyl-2-oxobutanoic acid + H2O <=> Tetrahydrofolate + 2-Dehydropantoate (R01226, EC 2.1.2.11). Catalysed by 3-methyl-2-oxobutanoate hydroxymethyltransferase: panB (SOM08_17530).
Step 3: 2-Dehydropantoate <=> (R)-Pantoate. (R)-Pantoate + NADP+ <=> 2-Dehydropantoate + NADPH + H+ (R02472, EC 1.1.1.169). Catalysed by 2-dehydropantoate 2-reductase: SOM08_01495.
Step 4: New starting compound: L-Aspartate => beta-Alanine. L-Aspartate <=> beta-Alanine + CO2 (R00489, EC 4.1.1.11). Catalysed by aspartate 1-decarboxylase: panD (SOM08_21715).
Step 5: (R)-Pantoate + beta-Alanine => Pantothenate. ATP + (R)-Pantoate + beta-Alanine <=> AMP + Diphosphate + Pantothenate (R02473, EC 6.3.2.1). Catalysed by pantoate--beta-alanine ligase: panC (SOM08_17535).

Reaction sequence 2
Step 1: Pantothenate => D-4'-Phosphopantothenate. ATP + Pantothenate <=> ADP + D-4'-Phosphopantothenate (R03018, EC 2.7.1.33). Catalysed by type III pantothenate kinase: SOM08_18210.
Step 2: D-4'-Phosphopantothenate => (R)-4'-Phosphopantothenoyl-L-cysteine. CTP + D-4'-Phosphopantothenate + L-Cysteine <=> CMP + Diphosphate + (R)-4'-Phosphopantothenoyl-L-cysteine (R04231, EC 6.3.2.5). Catalysed by phosphopantothenoylcysteine decarboxylase / phosphopantothenate---cysteine ligase: coaBC (SOM08_12710).
Step 3: (R)-4'-Phosphopantothenoyl-L-cysteine => Pantetheine 4'-phosphate. (R)-4'-Phosphopantothenoyl-L-cysteine <=> Pantetheine 4'-phosphate + CO2 (R03269, EC 4.1.1.36). Catalysed by phosphopantothenoylcysteine decarboxylase / phosphopantothenate---cysteine ligase: coaBC.
Step 4: Pantetheine 4'-phosphate <=> Dephospho-CoA. ATP + Pantetheine 4'-phosphate <=> Diphosphate + Dephospho-CoA (R03035, EC 2.7.7.3). Catalysed by pantetheine-phosphate adenylyltransferase: coaD (SOM08_16630).
Step 5: Dephospho-CoA => CoA. ATP + Dephospho-CoA <=> ADP + CoA (R00130, EC 2.7.1.24). Catalysed by dephospho-CoA kinase: coaE (SOM08_04645).

Further reactions
  3-Aminopropanal => beta-Alanine. 3-Aminopropanal + NAD+ + H2O <=> beta-Alanine + NADH + H+ (R00904, EC 1.2.1.3). Catalysed by aldehyde dehydrogenase (NAD+): SOM08_09960.
  CoA + Apo-[acyl-carrier protein] => Acyl-carrier protein + Adenosine 3',5'-bisphosphate. CoA + Apo-[acyl-carrier protein] <=> Adenosine 3',5'-bisphosphate + Acyl-carrier protein (R01625, EC 2.7.8.7, 2.7.8.-). Catalysed by holo-[acyl-carrier protein] synthase: acpS (SOM08_16115); 4'-phosphopantetheinyl transferase: SOM08_09470.
  Pyruvate => (S)-2-Acetolactate. (S)-2-Acetolactate + CO2 <=> 2 Pyruvate (R00226, EC 2.2.1.6). Catalysed by acetolactate synthase I/II/III large subunit: SOM08_03415, SOM08_05230, SOM08_10600, SOM08_11620, SOM08_12440, SOM08_20735; acetolactate synthase I/III small subunit: ilvN (SOM08_12445).
  (S)-2-Acetolactate => (R)-2,3-Dihydroxy-3-methylbutanoate. (R)-2,3-Dihydroxy-3-methylbutanoate + NADP+ <=> (S)-2-Acetolactate + NADPH + H+ (R04439, EC 1.1.1.86). Catalysed by ketol-acid reductoisomerase: ilvC (SOM08_08010), ilvC (SOM08_12450).
  (R)-2,3-Dihydroxy-3-methylbutanoate => 3-Methyl-2-oxobutanoic acid. (R)-2,3-Dihydroxy-3-methylbutanoate <=> 3-Methyl-2-oxobutanoic acid + H2O (R04441, EC 4.2.1.9). Catalysed by dihydroxy-acid dehydratase: ilvD (SOM08_11025), ilvD (SOM08_12810).
  5,6-Dihydrouracil => 3-Ureidopropionate. 5,6-Dihydrouracil + H2O <=> 3-Ureidopropionate (R02269, EC 3.5.2.2). Catalysed by dihydropyrimidinase: hydA (SOM08_00120).
  3-Ureidopropionate => beta-Alanine. 3-Ureidopropionate + H2O <=> beta-Alanine + CO2 + Ammonia (R00905, EC 3.5.1.6). Catalysed by beta-ureidopropionase / N-carbamoyl-L-amino-acid hydrolase: uraD (SOM08_16300).
  Pantetheine => Pantetheine 4'-phosphate. ATP + Pantetheine <=> ADP + Pantetheine 4'-phosphate (R02971, EC 2.7.1.33). Catalysed by type III pantothenate kinase: SOM08_18210.
  N-((R)-Pantothenoyl)-L-cysteine => (R)-4'-Phosphopantothenoyl-L-cysteine. ATP + N-((R)-Pantothenoyl)-L-cysteine <=> ADP + (R)-4'-Phosphopantothenoyl-L-cysteine (R04391, EC 2.7.1.33). Catalysed by type III pantothenate kinase: SOM08_18210.

Name of this pathway: Pantothenate and CoA biosynthesis - Hydrogenophaga sp. SNF1
KEGG pathway hydr00770
Class: Metabolism > Metabolism of cofactors and vitamins

Modules complete in this genome
  Valine/isoleucine biosynthesis, pyruvate => valine / 2-oxobutanoate => isoleucine (M00019)
  Pantothenate biosynthesis, valine/L-aspartate => pantothenate (M00119)
  Coenzyme A biosynthesis, pantothenate => CoA (M00120)
